Organism: Brassica rapa
Source: MapMan bin assignment (PLAZA 5.0)

Subgroup 1 (12):
BraA03t12975Z, BraA03t13489Z, BraA02t05470Z, BraA03t11123Z, BraA07t29058Z, BraA05t20640Z, BraA07t29567Z, BraA03t10646Z, BraA03t12996Z, BraA08t32121Z, BraA03t11859Z, BraA04t17694Z

Subgroup 2 (4):
BraA02t05591Z, BraA03t10332Z, BraA05t20478Z, BraA10t44007Z

Subgroup 3 (5):
BraA04t18803Z, BraA05t19455Z, BraA06t24280Z, BraA08t35099Z, BraA09t41539Z

MapMan bin: Protein homeostasis > protein quality control > Hsp60 chaperone system
Identifier: 19.1.7
Parent bin: Protein homeostasis > protein quality control
Child terms with annotated genes: Protein homeostasis > protein quality control > Hsp60 chaperone system > chaperone (Hsp60) (12); Protein homeostasis > protein quality control > Hsp60 chaperone system > Hsp60-co-chaperone (Hsp20) (4); Protein homeostasis > protein quality control > Hsp60 chaperone system > Hsp60-co-chaperone (Hsp10) (5)
